Taurine and hypotaurine metabolism in Mycobacteroides immunogenum
Subsystem of 83262.18 (emmamglass/ProbioticsAndWomensHealth), a genome-scale metabolic model of Mycobacteroides immunogenum. It holds 7 reactions and 9 genes.
The model file names no subsystems; reactions are grouped by the subsystem or pathway that their identifiers have in BiGG, VMH, KEGG or MetaCyc, so a group may be only a fragment of its pathway.
The model names genes by KEGG entries, such as miz:BAB75_24195. These are probably homologs, not this organism's own genes.

reaction | equation | compartment | EC | gene rule | PMID
rxn34299_c: Acetate Kinase (Ec:2.7.2.1) | ATP + Acetate <=> ADP + Acetylphosphate | cytosol | 2.7.2.1, 2.7.2.15 | miz:BAB75_24195 | -
rxn34298_c: Acetyl-Coa:Phosphate Acetyltransferase | Phosphate + Acetyl-CoA <=> CoA + Acetylphosphate | cytosol | 2.3.1.8 | miz:BAB75_24200 | -
rxn01784_c: 3-Sulfino-L-alanine carboxy-lyase | H+ + 3-Sulfinoalanine => Hypotaurine + CO2 | cytosol | 4.1.1.15, 4.1.1.29 | miz:BAB75_21325 | -
rxn01231_c: 3-Sulfo-L-Alanine Carboxy-Lyase (Taurine-Forming) | H+ + L-Cysteate => CO2 + Taurine | cytosol | 4.1.1.-, 4.1.1.15, 4.1.1.29 | miz:BAB75_21325 | -
rxn06025_c: (5-L-Glutamyl)-Peptide:Taurine 5-Glutamyltransferase | Taurine + (5-L-Glutamyl)-peptide <=> 5-Glutamyl-taurine + Peptide | cytosol | 2.3.2.2 | miz:BAB75_15055 or amd:AMED_0106 | -
rxn03630_c: Taurine, 2-oxoglutarate:O2 oxidoreductase (sulfite-forming) | O2 + 2-Oxoglutarate + Taurine => Aminoacetaldehyde + CO2 + Succinate + Sulfite | cytosol | 1.14.11.17 | acc:BDGL_001190 or miz:BAB75_20575 or sur:STAUR_1688 | -
rxn01233_c: Taurine:2-oxoglutarate aminotransferase | 2-Oxoglutarate + Taurine <=> Sulfoacetaldehyde + L-Glutamate | cytosol | 2.6.1.55 | miz:BAB75_09195 | -